A KEGG organism pathway
Organism: Gluconobacter albidus (Prokaryotes > Bacteria > Alphaproteobacteria > Gluconobacter)
The steps and any description are KEGG's general ones. This genome's genes are matched to them by orthology.

## Reactions
* trans-3-Chloro-2-propene-1-ol => trans-3-Chloroallyl aldehyde. trans-3-Chloro-2-propene-1-ol + NAD+ <=> trans-3-Chloroallyl aldehyde + NADH + H+ (R05233, EC 1.1.1.1). Catalysed by S-(hydroxymethyl)glutathione dehydrogenase / alcohol dehydrogenase: A0U94_14280, A0U94_14335, A0U94_04200.
* cis-3-Chloro-2-propene-1-ol => cis-3-Chloroallyl aldehyde. cis-3-Chloro-2-propene-1-ol + NAD+ <=> cis-3-Chloroallyl aldehyde + NADH + H+ (R05234, EC 1.1.1.1). Catalysed by S-(hydroxymethyl)glutathione dehydrogenase / alcohol dehydrogenase: A0U94_14280, A0U94_14335, A0U94_04200.

Name of this pathway: Chloroalkane and chloroalkene degradation - Gluconobacter albidus
KEGG pathway gal00625
Class: Metabolism > Xenobiotics biodegradation and metabolism
